Organism: Moorena bouillonii PNG. Proteins placed by automatic annotation (unreviewed entries).

Member: glutathione gamma-glutamate hydrolase (EC 3.4.19.13); gamma-glutamyltransferase (EC 2.3.2.2). Genes: BJP37_08715 (A0A1U7MZG8)
  an S-substituted glutathione + H2O = an S-substituted L-cysteinylglycine + L-glutamate [RHEA:59468]
  glutathione + H2O = L-cysteinylglycine + L-glutamate [RHEA:28807]
  an N-terminal (5-L-glutamyl)-[peptide] + an alpha-amino acid = 5-L-glutamyl amino acid + an N-terminal L-alpha-aminoacyl-[peptide] [RHEA:23904]

Pathway: glutathione metabolism (sulfur metabolism) in Moorena bouillonii PNG.
